Organism: Arenibacter palladensis. Proteins placed by automatic annotation (unreviewed entries).

Sub-pathway: GMP from XMP (L-Gln route)
Step 1 of 1: GMP synthase (glutamine-hydrolyzing) (EC 6.3.5.2). Genes: guaA (SAMN03080594_104169, A0A1M5BQM9)
  XMP + L-glutamine + ATP + H2O = GMP + L-glutamate + AMP + diphosphate + 2 H(+) [RHEA:11680]

Pathway: GMP biosynthesis (purine metabolism) in Arenibacter palladensis.
